Organism: Papaver somniferum

Inferred computationally, by protein orthology, from the curated rice pathway; names of forms and residue numbers follow that pathway's proteins.

Steps (the source gives no order; links and order are inferred where one step's product is used by another):

Step 1: Localization of GRF10
Equation: Homologues of GRF10 [cytosol] -> Homologues of GRF10 [nucleoplasm]
Where:
  Homologues of GRF10 = any of LOC113306684, LOC113273687
Next: step 2

Step 2: GRF10:GIF1 complex formation
Equation: Homologues of GIF1 + Homologues of GRF10 -> GRF10:GIF1 complex
Takes place in: nucleoplasm
Where:
  Homologues of GIF1 = any of LOC113349967, LOC113315095
  GRF10:GIF1 complex = complex of Homologues of GIF1, Homologues of GRF10

Step 3: Localization of GRF6
Equation: Homologues of GRF6 [cytosol] -> Homologues of GRF6 [nucleoplasm]
Where:
  Homologues of GRF6 = any of LOC113283531, LOC113356715
Next: step 4

Step 4: GRF6:GIF1 complex formation
Equation: Homologues of GIF1 + Homologues of GRF6 -> GRF6:GIF1 complex
Takes place in: nucleoplasm
Where:
  GRF6:GIF1 complex = complex of Homologues of GIF1, Homologues of GRF6

Step 5: Localization of SPL17
Equation: Homologues of SPL17 [cytosol] -> Homologues of SPL17 [nucleoplasm]
Where:
  Homologues of SPL17 = any of LOC113320722, LOC113314015

Step 6: Localization of SPL14
Equation: Homologues of IPA1 (SPL14) [cytosol] -> Homologues of IPA1 (SPL14) [nucleoplasm]
Where:
  Homologues of IPA1 (SPL14) = any of LOC113320722, LOC113314015

Step 7: Conversion of inactive cytokinin to active cytokinin
Equation: H2O + 9-ribosyl-trans-zeatin 5'-phosphate [cytosol] -> trans-zeatin [cytosol] + D-ribose 5-phosphate [cytosol]
Enzyme or catalyst: LOC113310749 [cytosol], hydrolase activity, hydrolyzing N-glycosyl compounds (EC 3.2.2)
Where:
  D-ribose 5-phosphate = D-ribofuranose 5-phosphate(2-)

Step 8: Localization of AFB2
Equation: Homologues of AFB2 [cytosol] -> Homologues of AFB like (LOC_Os11g31620) [nucleoplasm]
Where:
  Homologues of AFB2 = any of LOC113362800, LOC113277189, C5167_044214
  Homologues of AFB like (LOC_Os11g31620) = any of LOC113362800, LOC113277189, C5167_044214

Step 9: Localization of TIR1
Equation: Homologues of TIR1 [cytosol] -> Homologues of TIR1 [nucleoplasm]
Where:
  Homologues of TIR1 = any of LOC113349586, LOC113357440

Genes (14): C5167_044214, LOC113273687, LOC113277189, LOC113283531, LOC113306684, LOC113310749, LOC113314015, LOC113315095, LOC113320722, LOC113349586, LOC113349967, LOC113356715, LOC113357440, LOC113362800

Name of the pathway: Reproductive meristem phase change
Plant Reactome R-PSO-9608575; GO: vegetative to reproductive phase transition of meristem (GO:0010228)

Parent pathway: Reproductive structure development